# Protein translocation > nucleus > nucleocytoplasmic transport > nuclear pore complex (NPC) > outer ring > scaffold nucleoporin (NUP160)

Organism: Oryza sativa ssp. indica
Source: MapMan bin assignment (PLAZA 5.0)

Genes assigned to this bin (1):
- OsR498G0202950300.01

Identifier: 23.5.1.1.1.1
Parent bin: Protein translocation > nucleus > nucleocytoplasmic transport > nuclear pore complex (NPC) > outer ring
